S-adenosyl-L-methionine biosynthesis in Comamonas aquatica DA1877

Class: Amino-acid biosynthesis. Proteins placed by automatic annotation (unreviewed entries).

Sub-pathway: S-adenosyl-L-methionine from L-methionine
Step 1 of 1: methionine adenosyltransferase (EC 2.5.1.6). Genes: metK (AX13_18315, A0A014MEW0)
  L-methionine + ATP + H2O = S-adenosyl-L-methionine + phosphate + diphosphate [RHEA:21080]
